# Mmd
Organism: Rattus norvegicus (translated from human by orthology)
Evidence: text mining, prediction, high-throughput screens or automatic expansion of pathway diagrams; not curated as such by hand
Identifier: Q719N3
Protein name: Monocyte to macrophage differentiation factor

Text-mined or predicted regulation:
- Transcription factors without a cited paper, each regulates transcription of Mmd: A0A8I5ZMQ8, Esr1, Fos, Foxa1, Gata3, Hnf4a, Runx1, Spi1, Tfap2c [PAZAR, DoRothEA confidence D]; A6JCE7, A6JX14, A6K0R2, Hbp1, Sox13 [ReMap, DoRothEA confidence D]; E2f4 [HOCOMOCO, PAZAR, DoRothEA confidence C]; Egr1, Gata2, Tal1 [ENCODE-distal, PAZAR, DoRothEA confidence D]; Ep300, Max, Nfyb, Tbp, Yy1 [ENCODE-distal]